Arachidonic acid metabolism in unclassified Fusobacterium (metagenomic species pangenome msp_0580)
Subsystem of Gut microbiome atlas model msp_0580, a genome-scale metabolic model of unclassified Fusobacterium (metagenomic species pangenome msp_0580). It holds 3 reactions.
The model file names no subsystems; reactions are grouped by the subsystem or pathway that their identifiers have in BiGG, VMH, KEGG or MetaCyc, so a group may be only a fragment of its pathway.

reaction | equation | compartment | EC | gene rule | PMID
rxn04840: Glutathione: 5-HPETE oxidoreductase | 2 GSH + 5(S)-HPETE => H2O + Oxidized glutathione + 5-HETE | cytosol | 1.11.1.9 | - | -
rxn04841: Glutathione: 15-HPETE oxidoreductase | 2 GSH + 15(S)-HPETE => H2O + Oxidized glutathione + 15(S)-HETE | cytosol | 1.11.1.9 | - | -
rxn11577: (5-Glutamyl)-peptide:amino-acid 5-glutamyltransferase | Leukotriene C4 + Amino acid <=> LTD4 + 5-L-Glutamyl amino acid | cytosol | 2.3.2.2 | - | -